A KEGG organism pathway
Organism: Roseibium algicola (Prokaryotes > Bacteria > Alphaproteobacteria > Roseibium)
The steps and any description are KEGG's general ones. This genome's genes are matched to them by orthology.

Interactions and regulation (reference wiring, genes placed by orthology):
  Key: -> activation, -| inhibition, => induced expression, =| repressed expression, --- binding, -+- dissociation, ..> indirect effect, -/- lost interaction, ... state change.
  B0E33_03015 [pleC]/B0E33_28270 [pleC] -| B0E33_00255 [divK] (dephosphorylation)
  B0E33_03015 [pleC]/B0E33_28270 [pleC] --- B0E33_23810 [divJ]
  B0E33_00255 [divK] -| B0E33_22380 [cckA]
  B0E33_22380 [cckA] -> B0E33_16555 [chpT] (phosphorylation)
  B0E33_16555 [chpT] -> B0E33_16595 [ctrA] (phosphorylation)
  B0E33_16555 [chpT] -| B0E33_16080 [cpdR] (phosphorylation)
  B0E33_16595 [ctrA] => B0E33_00255 [divK]; B0E33_21240 [ftsQ]; B0E33_21250 [ftsZ]; B0E33_21245 [ftsA]; B0E33_21215 [ftsW]; B0E33_21220 [murG]; B0E33_06205 [ccrM]; B0E33_07830 [flp]/B0E33_14890 [flp]
  B0E33_23810 [divJ] -> B0E33_00255 [divK] (phosphorylation)
  B0E33_05685 [dnaA]/B0E33_09710 [dnaA] => B0E33_00690 [dnaB]
  B0E33_25440 [lon] -| B0E33_06205 [ccrM]
  the complex of clpP/B0E33_25030 [clpP] + B0E33_25435 [clpX] -| B0E33_16595 [ctrA]
  the complex of clpP/B0E33_25030 [clpP] + B0E33_25435 [clpX] -| B0E33_16080 [cpdR]

Genes:
  B0E33_25440: endopeptidase La [K01338; EC 3.4.21.53]
  B0E33_25030: ATP-dependent Clp protease proteolytic subunit [K01358; EC 3.4.21.92]
  clpP (B0E33_25430): ATP-dependent Clp protease proteolytic subunit [K01358; EC 3.4.21.92]
  B0E33_05685: chromosomal replication initiation protein DnaA [K02313]
  B0E33_09710: chromosomal replication initiation protein DnaA [K02313]
  B0E33_00690: replicative DNA helicase [K02314; EC 5.6.2.3]
  B0E33_21220: undecaprenyldiphospho-muramoylpentapeptide beta-N-acetylglucosaminyltransferase [K02563; EC 2.4.1.227]
  B0E33_07830: pilus assembly protein [K02651]
  B0E33_14890: hypothetical protein [K02651]
  B0E33_21250: cell division protein FtsZ [K03531]
  B0E33_25435: ATP-dependent Clp protease ATP-binding subunit ClpX [K03544]
  B0E33_21215: cell division protein FtsW [K03588; EC 2.4.99.28]
  B0E33_21240: cell division protein FtsQ [K03589]
  B0E33_21245: cell division protein FtsA [K03590]
  B0E33_03015: PAS domain-containing sensor histidine kinase [K07716; EC 2.7.13.3]
  B0E33_28270: two-component sensor histidine kinase [K07716; EC 2.7.13.3]
  B0E33_23810: hypothetical protein [K11357; EC 2.7.13.3]
  B0E33_00255: response regulator [K11443]
  B0E33_25680: RIP metalloprotease RseP [K11749; EC 3.4.24.-]
  B0E33_06205: modification methylase [K13581; EC 2.1.1.72]
  B0E33_16595: DNA-binding response regulator [K13584]
  B0E33_22380: hybrid sensor histidine kinase/response regulator [K13587; EC 2.7.13.3]
  B0E33_16555: histidine phosphotransferase [K13588]
  B0E33_16080: response regulator [K13589]

The pathway described above: Cell cycle - Caulobacter - Roseibium algicola
KEGG pathway lagg04112
Class: Cellular Processes > Cell growth and death

Cell cycle progression of Caulobacter crescentus is implemented by an elaborate transcriptional regulatory network. During the life cycle, Caulobacter divides asymmetrically producing two distinct cell types with specialized development programs. The sessile stalked cell immediately initiates a new round of division cycle, whereas the motile swarmer cell remains in the G1 phase for a defined interval before differentiating into the stalked cell and entering into the S phase. The division process is centered around three master regulator proteins, DnaA, GcrA, and CtrA. DnaA and GcrA together drive the synthesis of proteins needed to complete DNA replication. CtrA controls the transcription of a diverse group of genes, which are required for essential morphological, metabolic, and cell cycle events.
